Pathway: Two-component system - Azospira restricta
KEGG pathway ares02020
Organism: Azospira restricta (Prokaryotes > Bacteria > Betaproteobacteria > Azospira)
Projected from a reference pathway through KEGG orthologs, so not all of it need apply to this organism.
Class: Environmental Information Processing > Signal transduction

[Interactions and regulation (reference wiring, genes placed by orthology)]
  Orthophosphate is linked to phoR (relation type not given).
  phoR activates phoB and IWH25_11250 [phoB1] by phosphorylation.
  Potassium cation is linked to IWH25_12500 [envZ] (relation type not given).
  IWH25_12500 [envZ] activates ompR by phosphorylation.
  Copper is linked to IWH25_04695 [cusS]/IWH25_09970 [cusS] (relation type not given).
  IWH25_04695 [cusS]/IWH25_09970 [cusS] activates IWH25_04700 [cusR]/IWH25_09965 [cusR] by phosphorylation.
  IWH25_04700 [cusR]/IWH25_09965 [cusR] induces expression of IWH25_09945 [cusC], IWH25_09940 [cusB] and IWH25_09930 [cusA].
  Potassium cation activates IWH25_15385 [kdpD].
  IWH25_15385 [kdpD] activates IWH25_15380 [kdpE] by phosphorylation.
  IWH25_16250 [tctE] activates IWH25_16255 [tctD] by phosphorylation.
  IWH25_16255 [tctD] induces expression of IWH25_16240 [tctA], IWH25_16235 [tctB] and IWH25_16230 [tctC].
  IWH25_13105 [glnD] activates glnK.
  glnK activates glnL.
  glnL activates ntrC by phosphorylation.
  ntrC induces expression of glnA.
  Nitrogen is linked to glnL and IWH25_03280 [ntrY] (relation type not given).
  IWH25_03280 [ntrY] activates IWH25_03285 [ntrX] by phosphorylation.
  IWH25_03285 [ntrX] induces expression of nifA.
  IWH25_11630 [atoC]/IWH25_11905 [atoC] induces expression of IWH25_03940 [ACAT]/IWH25_06205 [ACAT]/IWH25_08875 [ACAT].
  Succinate/(S)-Malate/L-Aspartate is linked to IWH25_17670 [dctB] (relation type not given).
  IWH25_17670 [dctB] activates IWH25_17660 [dctD] by phosphorylation.
  IWH25_17660 [dctD] induces expression of IWH25_16530 [dctA].
  IWH25_07705 [pilS] activates the complex of IWH25_07710 [pilR] + IWH25_02800 [rpoN] by phosphorylation.
  The complex of IWH25_07710 [pilR] + IWH25_02800 [rpoN] induces expression of IWH25_05175 [pilA]/IWH25_18010 [pilA]/IWH25_18060 [pilA].
  Hydrogen is linked to the complex of IWH25_05070 [hupU] + IWH25_05075 [hupV] (relation type not given).
  The complex of IWH25_05070 [hupU] + IWH25_05075 [hupV] activates IWH25_05095 [hupT].
  IWH25_05095 [hupT] inhibits IWH25_05065 [hupR] by phosphorylation.
  IWH25_05065 [hupR] induces expression of IWH25_15445 [hyaA] and IWH25_15430 [hyaB].
  IWH25_12910 [glrK] activates the complex of IWH25_12920 [glrR] + IWH25_02800 [rpoN] by phosphorylation.
  The complex of IWH25_02450 [pilJ] + IWH25_02445 [chpA] + IWH25_02455 [pilI] activates IWH25_02465 [pilG] and IWH25_02460 [pilH] by phosphorylation.
  The complex of IWH25_08930 [cheA]/IWH25_08990 [cheA]/IWH25_15520 [cheA] + IWH25_00945 [aer] group (IWH25_00945 [aer], IWH25_00100 [mcp], IWH25_01885 [mcp], IWH25_02695 [mcp], IWH25_02735 [mcp], IWH25_08470 [mcp], IWH25_08620 [mcp], IWH25_08920 [mcp], IWH25_08940 [mcp], IWH25_08965 [mcp], IWH25_09500 [mcp], IWH25_11585 [mcp], IWH25_11790 [mcp], IWH25_11930 [mcp], IWH25_13210 [mcp], IWH25_14510 [mcp], IWH25_15515 [mcp], IWH25_15535 [mcp], IWH25_16125 [mcp], IWH25_16225 [mcp], IWH25_16730 [mcp], IWH25_17330 [mcp], IWH25_17680 [mcp], IWH25_17755 [mcp], IWH25_18165 [mcp]) + IWH25_08935 [cheW]/IWH25_15510 [cheW] activates cheY group (cheY, IWH25_00505 [cheY], IWH25_08925 [cheY], IWH25_14035 [cheY], IWH25_15530 [cheY]), IWH25_08955 [cheB]/IWH25_15495 [cheB]/IWH25_18310 [cheB] and IWH25_08970 [cheV]/IWH25_08975 [cheV] by phosphorylation.
  IWH25_08955 [cheB]/IWH25_15495 [cheB]/IWH25_18310 [cheB] inhibits IWH25_00945 [aer] group by demethylation.
  IWH25_08945 [cheR]/IWH25_15505 [cheR] activates IWH25_00945 [aer] group by methylation.
  Succinate/Fumarate is linked to IWH25_14825 [dctS] (relation type not given).
  IWH25_14825 [dctS] activates IWH25_14830 [dctR] by phosphorylation.
  IWH25_14830 [dctR] induces expression of dctP group (dctP, IWH25_09760 [dctP], IWH25_11035 [dctP], IWH25_14820 [dctP], IWH25_15350 [dctP], IWH25_16290 [dctP], IWH25_16395 [dctP]), IWH25_02215 [dctQ] group (IWH25_02215 [dctQ], IWH25_06935 [dctQ], IWH25_09755 [dctQ], IWH25_14815 [dctQ], IWH25_15345 [dctQ], IWH25_16295 [dctQ], IWH25_16390 [dctQ]) and IWH25_02220 [dctM] group (IWH25_02220 [dctM], IWH25_06930 [dctM], IWH25_09750 [dctM], IWH25_14810 [dctM], IWH25_15340 [dctM], IWH25_16300 [dctM], IWH25_16385 [dctM]).
  Tetrathionate is linked to IWH25_15190 [ttrS] (relation type not given).
  IWH25_06790 [algZ] activates IWH25_06795 [algR] by phosphorylation.
  IWH25_15185 [fixJ] induces expression of nifA.
  IWH25_02800 [rpoN] induces expression of IWH25_09175 [flrB].
  IWH25_09175 [flrB] activates IWH25_09180 [flrC] by phosphorylation.
  IWH25_18145 [aauR] induces expression of IWH25_18190 [aspQ], IWH25_18175 [gltL], gltK, IWH25_18185 [gltJ] and IWH25_18195 [gltI]/IWH25_18200 [gltI].
  IWH25_10485 [rpfG] acts indirectly on IWH25_02800 [rpoN].
  IWH25_05720 [regB] activates IWH25_05715 [regA] by phosphorylation.
  IWH25_05715 [regA] induces expression of IWH25_02325 [CYC] group (IWH25_02325 [CYC], IWH25_02740 [CYC], IWH25_04420 [CYC], IWH25_08310 [CYC], IWH25_13215 [CYC], IWH25_15165 [CYC], IWH25_15170 [CYC], IWH25_15240 [CYC], IWH25_17685 [CYC]), nifA, petA, IWH25_09380 [CYTB], IWH25_09385 [CYC1], ccoN, ccoO, IWH25_16955 [ccoQ] and ccoP/IWH25_11460 [ccoP].
  IWH25_06175 [hsbR] inhibits IWH25_08960 [hsbA] by phosphorylation.
  IWH25_08960 [hsbA] inhibits flgM.
  flgM inhibits IWH25_09015 [fliA].

[Genes]
  phoR (IWH25_00120): phosphate regulon sensor histidine kinase PhoR [K07636; EC 2.7.13.3]
  phoB (IWH25_00125): phosphate regulon transcriptional regulator PhoB [K07657]
  IWH25_11250: response regulator [K07658]
  IWH25_00150: PstS family phosphate ABC transporter substrate-binding protein [K02040]
  IWH25_00475: substrate-binding domain-containing protein [K02040]
  IWH25_08840: phosphate ABC transporter substrate-binding protein [K02040]
  IWH25_12500: HAMP domain-containing protein [K07638; EC 2.7.13.3]
  ompR (IWH25_12505): two-component system response regulator OmpR [K07659]
  IWH25_02030: trypsin-like peptidase domain-containing protein [K04771; EC 3.4.21.107]
  IWH25_11690: trypsin-like peptidase domain-containing protein [K04771; EC 3.4.21.107]
  IWH25_13650: DegQ family serine endoprotease [K04771; EC 3.4.21.107]
  IWH25_04695: heavy metal sensor histidine kinase [K07644; EC 2.7.13.3]
  IWH25_09970: heavy metal sensor histidine kinase [K07644; EC 2.7.13.3]
  IWH25_04700: heavy metal response regulator transcription factor [K07665]
  IWH25_09965: heavy metal response regulator transcription factor [K07665]
  IWH25_09945: TolC family protein [K07796]
  IWH25_09940: efflux RND transporter periplasmic adaptor subunit [K07798]
  IWH25_09930: efflux RND transporter permease subunit [K07787]
  IWH25_09225: flagellin FliC [K02406]
  IWH25_09015: RNA polymerase sigma factor FliA [K02405]
  motA (IWH25_08910): flagellar motor stator protein MotA [K02556]
  IWH25_09020: flagellar motor protein [K02556]
  IWH25_15385: DUF4118 domain-containing protein [K07646; EC 2.7.13.3]
  IWH25_15380: response regulator [K07667]
  IWH25_16250: sensor histidine kinase [K07649; EC 2.7.13.3]
  IWH25_16255: response regulator [K07774]
  IWH25_16240: tripartite tricarboxylate transporter permease [K07793]
  IWH25_16235: tripartite tricarboxylate transporter TctB family protein [K07794]
  IWH25_16230: tripartite tricarboxylate transporter substrate binding protein [K07795]
  IWH25_17875: COX15/CtaA family protein [K02259; EC 1.17.99.9]
  IWH25_17880: COX15/CtaA family protein [K02259; EC 1.17.99.9]
  dnaA (IWH25_03170): chromosomal replication initiator protein DnaA [K02313]
  IWH25_11325: D-alanyl-D-alanine carboxypeptidase family protein [K07260; EC 3.4.17.14]
  IWH25_14975: CoA ester lyase [K01644; EC 4.1.3.34]
  IWH25_16370: CoA ester lyase [K01644; EC 4.1.3.34]
  IWH25_06790: histidine kinase [K08082; EC 2.7.13.3]
  IWH25_06795: response regulator transcription factor [K08083]
  IWH25_14225: response regulator transcription factor [K07684]
  IWH25_15140: HAMP domain-containing protein [K07675; EC 2.7.13.3]
  IWH25_15135: response regulator transcription factor [K07689]
  IWH25_14335: Flp family type IVb pilin [K02651]
  IWH25_14340: Flp family type IVb pilin [K02651]
  cpaB (IWH25_14320): Flp pilus assembly protein CpaB [K02279]
  IWH25_14315: type II and III secretion system protein family protein [K02280]
  IWH25_14290: AAA family ATPase [K02282]
  IWH25_14285: CpaF family protein [K02283; EC 7.4.2.8]
  IWH25_14280: type II secretion system F family protein [K12510]
  IWH25_14275: type II secretion system F family protein [K12511]
  IWH25_13105: [protein-PII] uridylyltransferase [K00990; EC 2.7.7.59]
  glnK (IWH25_15595): P-II family nitrogen regulator [K04751]
  glnL (IWH25_01150): nitrogen regulation protein NR(II) [K07708; EC 2.7.13.3]
  ntrC (IWH25_01145): nitrogen regulation protein NR(I) [K07712]
  glnA (IWH25_01160): type I glutamate--ammonia ligase [K01915; EC 6.3.1.2]
  IWH25_03280: HAMP domain-containing protein [K13598; EC 2.7.13.3]
  IWH25_03285: sigma-54-dependent Fis family transcriptional regulator [K13599]
  nifA (IWH25_06545): nif-specific transcriptional activator NifA [K02584]
  IWH25_11630: sigma-54-dependent Fis family transcriptional regulator [K07714]
  IWH25_11905: sigma-54-dependent Fis family transcriptional regulator [K07714]
  IWH25_03940: acetyl-CoA C-acetyltransferase [K00626; EC 2.3.1.9]
  IWH25_06205: acetyl-CoA C-acetyltransferase [K00626; EC 2.3.1.9]
  IWH25_08875: acetyl-CoA C-acyltransferase family protein [K00626; EC 2.3.1.9]
  IWH25_17670: sensor histidine kinase [K10125; EC 2.7.13.3]
  IWH25_17660: sigma-54-dependent Fis family transcriptional regulator [K10126]
  IWH25_16530: dicarboxylate/amino acid:cation symporter [K11103]
  IWH25_07705: HAMP domain-containing histidine kinase [K02668; EC 2.7.13.3]
  IWH25_07710: sigma-54-dependent Fis family transcriptional regulator [K02667]
  IWH25_02800: RNA polymerase factor sigma-54 [K03092]
  IWH25_05175: hypothetical protein [K02650]
  IWH25_18010: pilin [K02650]
  IWH25_18060: prepilin-type N-terminal cleavage/methylation domain-containing protein [K02650]
  IWH25_12910: HAMP domain-containing histidine kinase [K07711; EC 2.7.13.3]
  IWH25_12920: sigma 54-interacting transcriptional regulator [K07715]
  IWH25_05070: HupU protein [K23548; EC 1.12.99.6]
  IWH25_05075: nickel-dependent hydrogenase large subunit [K23549; EC 1.12.99.6]
  IWH25_05095: PAS domain-containing protein [K19661; EC 2.7.13.3]
  IWH25_05065: sigma-54-dependent Fis family transcriptional regulator [K19641]
  IWH25_15445: hydrogenase small subunit [K06282; EC 1.12.99.6]
  IWH25_15430: nickel-dependent hydrogenase large subunit [K06281; EC 1.12.99.6]
  IWH25_08945: chemotaxis protein CheR [K00575; EC 2.1.1.80]
  IWH25_15505: SAM-dependent methyltransferase [K00575; EC 2.1.1.80]
  IWH25_00100: methyl-accepting chemotaxis protein [K03406]
  IWH25_01885: methyl-accepting chemotaxis protein [K03406]
  IWH25_02695: methyl-accepting chemotaxis protein [K03406]
  IWH25_02735: methyl-accepting chemotaxis protein [K03406]
  IWH25_08470: methyl-accepting chemotaxis protein [K03406]
  IWH25_08620: methyl-accepting chemotaxis protein [K03406]
  IWH25_08920: chemotaxis protein [K03406]
  IWH25_08940: Tar ligand binding domain-containing protein [K03406]
  IWH25_08965: methyl-accepting chemotaxis protein [K03406]
  IWH25_09500: methyl-accepting chemotaxis protein [K03406]
  IWH25_11585: methyl-accepting chemotaxis protein [K03406]
  IWH25_11790: methyl-accepting chemotaxis protein [K03406]
  IWH25_11930: methyl-accepting chemotaxis protein [K03406]
  IWH25_13210: methyl-accepting chemotaxis protein [K03406]
  IWH25_14510: methyl-accepting chemotaxis protein [K03406]
  IWH25_15515: methyl-accepting chemotaxis protein [K03406]
  IWH25_15535: chemotaxis protein [K03406]
  IWH25_16125: methyl-accepting chemotaxis protein [K03406]
  IWH25_16225: methyl-accepting chemotaxis protein [K03406]
  IWH25_16730: methyl-accepting chemotaxis protein [K03406]
  IWH25_17330: methyl-accepting chemotaxis protein [K03406]
  IWH25_17680: methyl-accepting chemotaxis protein [K03406]
  IWH25_17755: methyl-accepting chemotaxis protein [K03406]
  IWH25_18165: MCP four helix bundle domain-containing protein [K03406]
  IWH25_00945: methyl-accepting chemotaxis protein [K03776]
  IWH25_08935: chemotaxis protein CheW [K03408]
  IWH25_15510: purine-binding chemotaxis protein CheW [K03408]
  IWH25_08930: chemotaxis protein CheW [K03407; EC 2.7.13.3]
  IWH25_08990: chemotaxis protein CheA [K03407; EC 2.7.13.3]
  IWH25_15520: chemotaxis protein CheA [K03407; EC 2.7.13.3]
  IWH25_00505: response regulator [K03413]
  IWH25_08925: response regulator [K03413]
  cheY (IWH25_08980): chemotaxis response regulator CheY [K03413]
  cheY (IWH25_12255): chemotaxis response regulator CheY [K03413]
  IWH25_14035: response regulator [K03413]
  IWH25_15530: response regulator [K03413]
  IWH25_08955: chemotaxis response regulator protein-glutamate methylesterase [K03412; EC 3.1.1.61, 3.5.1.44]
  IWH25_15495: chemotaxis response regulator protein-glutamate methylesterase [K03412; EC 3.1.1.61, 3.5.1.44]
  IWH25_18310: chemotaxis protein CheB [K03412; EC 3.1.1.61, 3.5.1.44]
  IWH25_08970: chemotaxis protein CheV [K03415]
  IWH25_08975: chemotaxis protein CheV [K03415]
  IWH25_02450: type IV pili methyl-accepting chemotaxis transducer N-terminal domain-containing protein [K02660]
  IWH25_02455: chemotaxis protein CheW [K02659]
  IWH25_02445: Hpt domain-containing protein [K06596]
  IWH25_02465: response regulator [K02657]
  IWH25_02460: response regulator transcription factor [K02658]
  IWH25_10825: response regulator [K11443]
  IWH25_14825: PAS domain S-box protein [K11711; EC 2.7.13.3]
  IWH25_14830: response regulator transcription factor [K11712]
  dctP (IWH25_02210): TRAP transporter substrate-binding protein DctP [K11688]
  dctP (IWH25_06925): TRAP transporter substrate-binding protein DctP [K11688]
  IWH25_09760: TRAP transporter substrate-binding protein [K11688]
  IWH25_11035: TRAP transporter substrate-binding protein [K11688]
  IWH25_14820: TRAP transporter substrate-binding protein [K11688]
  IWH25_15350: TRAP transporter substrate-binding protein [K11688]
  IWH25_16290: C4-dicarboxylate ABC transporter [K11688]
  IWH25_16395: DctP family TRAP transporter solute-binding subunit [K11688]
  IWH25_02215: TRAP transporter small permease [K11689]
  IWH25_06935: TRAP transporter small permease subunit [K11689]
  IWH25_09755: TRAP transporter small permease [K11689]
  IWH25_14815: TRAP transporter small permease [K11689]
  IWH25_15345: TRAP transporter small permease [K11689]
  IWH25_16295: TRAP transporter small permease subunit [K11689]
  IWH25_16390: TRAP transporter small permease [K11689]
  IWH25_02220: TRAP transporter large permease [K11690]
  IWH25_06930: TRAP transporter large permease subunit [K11690]
  IWH25_09750: TRAP transporter large permease [K11690]
  IWH25_14810: TRAP transporter large permease subunit [K11690]
  IWH25_15340: TRAP transporter large permease subunit [K11690]
  IWH25_16300: TRAP transporter large permease subunit [K11690]
  IWH25_16385: TRAP transporter large permease subunit [K11690]
  IWH25_15190: PhnD/SsuA/transferrin family substrate-binding protein [K13040; EC 2.7.13.3]
  IWH25_15185: response regulator transcription factor [K14987]
  IWH25_09175: HAMP domain-containing histidine kinase [K10942; EC 2.7.13.3]
  IWH25_09180: sigma-54-dependent Fis family transcriptional regulator [K10943]
  IWH25_18145: sigma-54-dependent Fis family transcriptional regulator [K17061]
  IWH25_18175: amino acid ABC transporter ATP-binding protein [K10004; EC 7.4.2.1]
  gltK (IWH25_18180): glutamate/aspartate ABC transporter permease GltK [K10002]
  IWH25_18185: amino acid ABC transporter permease [K10003]
  IWH25_18195: glutamate/aspartate ABC transporter substrate-binding protein [K10001]
  IWH25_18200: glutamate/aspartate ABC transporter substrate-binding protein [K10001]
  IWH25_18190: asparaginase [K05597; EC 3.5.1.38]
  IWH25_10485: response regulator [K13815]
  IWH25_00830: cyclic nucleotide-binding domain-containing protein [K10914]
  IWH25_05860: Crp/Fnr family transcriptional regulator [K10914]
  IWH25_13855: cyclic nucleotide-binding domain-containing protein [K10914]
  IWH25_05720: sensor histidine kinase [K15011; EC 2.7.13.3]
  IWH25_05715: response regulator transcription factor [K15012]
  petA (IWH25_04490): ubiquinol-cytochrome c reductase iron-sulfur subunit [K00411; EC 7.1.1.8]
  petA (IWH25_05610): ubiquinol-cytochrome c reductase iron-sulfur subunit [K00411; EC 7.1.1.8]
  petA (IWH25_09375): ubiquinol-cytochrome c reductase iron-sulfur subunit [K00411; EC 7.1.1.8]
  IWH25_09380: cytochrome b N-terminal domain-containing protein [K00412]
  IWH25_09385: cytochrome c1 [K00413]
  IWH25_02325: c-type cytochrome [K08738]
  IWH25_02740: c-type cytochrome [K08738]
  IWH25_04420: c-type cytochrome [K08738]
  IWH25_08310: cytochrome c [K08738]
  IWH25_13215: cache domain-containing protein [K08738]
  IWH25_15165: cytochrome C552 [K08738]
  IWH25_15170: cache domain-containing protein [K08738]
  IWH25_15240: c-type cytochrome [K08738]
  IWH25_17685: cache domain-containing protein [K08738]
  ccoN (IWH25_16965): cytochrome-c oxidase, cbb3-type subunit I [K00404; EC 7.1.1.9]
  ccoO (IWH25_16960): cytochrome-c oxidase, cbb3-type subunit II [K00405]
  IWH25_16955: cbb3-type cytochrome c oxidase subunit 3 [K00407]
  IWH25_11460: c-type cytochrome [K00406]
  ccoP (IWH25_16950): cytochrome-c oxidase, cbb3-type subunit III [K00406]
  IWH25_01610: TolC family outer membrane protein [K12340]
  IWH25_12220: TolC family protein [K12340]
  IWH25_14385: TolC family protein [K12340]
  IWH25_13750: low molecular weight phosphotyrosine protein phosphatase [K25307; EC 3.1.3.48]
  IWH25_06175: SpoIIE family protein phosphatase [K20977]
  IWH25_08960: STAS domain-containing protein [K20978]
  flgM (IWH25_09040): flagellar biosynthesis anti-sigma factor FlgM [K02398]
